Organism: Martinezella paranaensis. Proteins placed by automatic annotation (unreviewed entries).

Sub-pathway: phosphatidylethanolamine from CDP-diacylglycerol
Step 2 of 2: phosphatidylserine decarboxylase (EC 4.1.1.65). Genes: psd (GGD50_000578, A0A7W8XM97)
  a 1,2-diacyl-sn-glycero-3-phospho-L-serine + H(+) = a 1,2-diacyl-sn-glycero-3-phosphoethanolamine + CO2 [RHEA:20828]

Pathway: phosphatidylethanolamine biosynthesis (phospholipid metabolism) in Martinezella paranaensis.
